A KEGG organism pathway
Organism: Ailuropoda melanoleuca (giant panda) (Eukaryotes > Animals > Mammals > Carnivora)
Genes are placed on KEGG's reference pathway by orthology. The organism may not use every step.

## Reaction sequence 1
Step 1: Uracil <=> 5,6-Dihydrouracil. 5,6-Dihydrouracil + NADP+ <=> Uracil + NADPH + H+ (R00978, EC 1.3.1.2). Catalysed by dihydropyrimidine dehydrogenase (NADP+): DPYD (100466550).
Step 2: 5,6-Dihydrouracil <=> 3-Ureidopropionate. 5,6-Dihydrouracil + H2O <=> 3-Ureidopropionate (R02269, EC 3.5.2.2). Catalysed by dihydropyrimidinase: DPYS (100475215).
Step 3: 3-Ureidopropionate => beta-Alanine. 3-Ureidopropionate + H2O <=> beta-Alanine + CO2 + Ammonia (R00905, EC 3.5.1.6). Catalysed by beta-ureidopropionase: UPB1 (100478175).
Step 4: New starting compound: Thymine <=> (R)-5,6-Dihydrothymine. (R)-5,6-Dihydrothymine + NADP+ <=> Thymine + NADPH + H+ (R01415, EC 1.3.1.2). Catalysed by dihydropyrimidine dehydrogenase (NADP+): DPYD.
Step 5: (R)-5,6-Dihydrothymine <=> (R)-3-Ureidoisobutyrate. (R)-5,6-Dihydrothymine + H2O <=> (R)-3-Ureidoisobutyrate (R03055, EC 3.5.2.2). Catalysed by dihydropyrimidinase: DPYS.
Step 6: (R)-3-Ureidoisobutyrate => (R)-3-Amino-2-methylpropanoate. (R)-3-Ureidoisobutyrate + H2O <=> (R)-3-Amino-2-methylpropanoate + CO2 + Ammonia (R04666, EC 3.5.1.6). Catalysed by beta-ureidopropionase: UPB1.

## Reaction sequence 2
Step 1: UDP => dUDP. dUDP + Thioredoxin disulfide + H2O <=> Thioredoxin + UDP (R02018, EC 1.17.4.1). Catalysed by ribonucleoside-diphosphate reductase subunit M1: RRM1 (100472317); ribonucleoside-diphosphate reductase subunit M2: RRM2 (100484524), RRM2B (100467675).
Step 2: dUDP <=> dUTP. ATP + dUDP <=> ADP + dUTP (R02331, EC 2.7.4.6). Catalysed by nucleoside-diphosphate kinase: NME4 (100481752), 100463597, NME6 (100480197), NME5 (100481934), NME7 (100468828).
Step 3: dUTP => dUMP. dUTP + H2O <=> dUMP + Diphosphate (R02100, EC 3.6.1.23). Catalysed by dUTP diphosphatase: DUT (100478826).
Step 4: dUMP => dTMP. dUMP + 5,10-Methylenetetrahydrofolate <=> Dihydrofolate + dTMP (R02101, EC 2.1.1.45). Catalysed by thymidylate synthase: TYMS (100473957).
Step 5: dTMP => dTDP. ATP + dTMP <=> ADP + dTDP (R02094, EC 2.7.4.9). Catalysed by dTMP kinase: DTYMK (100480102).
Step 6: dTDP <=> dTTP. ATP + dTDP <=> ADP + dTTP (R02093, EC 2.7.4.6). Catalysed by nucleoside-diphosphate kinase: NME4, 100463597, NME6, NME5, NME7.

## Reaction sequence 3
Step 1: UMP <=> UDP. ATP + UMP <=> ADP + UDP (R00158, EC 2.7.4.14). Catalysed by UMP-CMP kinase: CMPK1 (100471225); UMP-CMP kinase 2, mitochondrial: CMPK2 (100464422).
Step 2: UDP <=> UTP. ATP + UDP <=> ADP + UTP (R00156, EC 2.7.4.6). Catalysed by nucleoside-diphosphate kinase: NME4, 100463597, NME6, NME5, NME7.
Step 3: UTP => CTP. ATP + UTP + Ammonia <=> ADP + Orthophosphate + CTP (R00571, EC 6.3.4.2). Catalysed by CTP synthase: CTPS2 (100467998), CTPS1 (100471809). Alternatively: ATP + UTP + L-Glutamine + H2O <=> ADP + Orthophosphate + CTP + L-Glutamate (R00573, EC 6.3.4.2). Catalysed by CTP synthase: CTPS2, CTPS1.
Step 4: CTP <=> CDP. ATP + CDP <=> ADP + CTP (R00570, EC 2.7.4.6). Catalysed by nucleoside-diphosphate kinase: NME4, 100463597, NME6, NME5, NME7.

## Reaction sequence 4
Step 1: ADP => dADP. dADP + Thioredoxin disulfide + H2O <=> Thioredoxin + ADP (R02017, EC 1.17.4.1). Catalysed by ribonucleoside-diphosphate reductase subunit M1: RRM1; ribonucleoside-diphosphate reductase subunit M2: RRM2, RRM2B.
Step 2: dADP => dATP. ATP + dADP <=> ADP + dATP (R01137, EC 2.7.4.6). Catalysed by nucleoside-diphosphate kinase: NME4, 100463597, NME6, NME5, NME7.
Step 3: New starting compound: GDP => dGDP. dGDP + Thioredoxin disulfide + H2O <=> GDP + Thioredoxin (R02019, EC 1.17.4.1). Catalysed by ribonucleoside-diphosphate reductase subunit M1: RRM1; ribonucleoside-diphosphate reductase subunit M2: RRM2, RRM2B.
Step 4: dGDP => dGTP. ATP + dGDP <=> ADP + dGTP (R01857, EC 2.7.4.6). Catalysed by nucleoside-diphosphate kinase: NME4, 100463597, NME6, NME5, NME7.
Step 5: New starting compound: CDP => dCDP. dCDP + Thioredoxin disulfide + H2O <=> Thioredoxin + CDP (R02024, EC 1.17.4.1). Catalysed by ribonucleoside-diphosphate reductase subunit M1: RRM1; ribonucleoside-diphosphate reductase subunit M2: RRM2, RRM2B.
Step 6: dCDP <=> dCTP. ATP + dCDP <=> ADP + dCTP (R02326, EC 2.7.4.6). Catalysed by nucleoside-diphosphate kinase: NME4, 100463597, NME6, NME5, NME7.
Step 7: New starting compound: UDP => dUDP. Reaction R02018 (RRM1, RRM2, RRM2B), as in step 1 of reaction sequence 2.
Step 8: dUDP <=> dUTP. Reaction R02331 (NME4, 100463597, NME6, NME5, NME7), as in step 2 of reaction sequence 2.

## Reaction sequence 5
Step 1: L-Glutamine => Carbamoyl phosphate. 2 ATP + L-Glutamine + HCO3- + H2O <=> 2 ADP + Orthophosphate + L-Glutamate + Carbamoyl phosphate (R00575, EC 6.3.5.5). Catalysed by carbamoyl-phosphate synthase / aspartate carbamoyltransferase / dihydroorotase: CAD (100465885).
Step 2: Carbamoyl phosphate => N-Carbamoyl-L-aspartate. Carbamoyl phosphate + L-Aspartate <=> Orthophosphate + N-Carbamoyl-L-aspartate (R01397, EC 2.1.3.2). Catalysed by carbamoyl-phosphate synthase / aspartate carbamoyltransferase / dihydroorotase: CAD.
Step 3: N-Carbamoyl-L-aspartate <=> (S)-Dihydroorotate. (S)-Dihydroorotate + H2O <=> N-Carbamoyl-L-aspartate (R01993, EC 3.5.2.3). Catalysed by carbamoyl-phosphate synthase / aspartate carbamoyltransferase / dihydroorotase: CAD.
Step 4: (S)-Dihydroorotate <=> Orotate. (S)-Dihydroorotate + Quinone <=> Orotate + Hydroquinone (R01868, EC 1.3.5.2). Catalysed by dihydroorotate dehydrogenase: DHODH (100463993).
Step 5: Orotate + 5-Phospho-alpha-D-ribose 1-diphosphate <=> Orotidine 5'-phosphate. Orotidine 5'-phosphate + Diphosphate <=> Orotate + 5-Phospho-alpha-D-ribose 1-diphosphate (R01870, EC 2.4.2.10). Catalysed by uridine monophosphate synthetase: UMPS (100474250).
Step 6: Orotidine 5'-phosphate => UMP. Orotidine 5'-phosphate <=> UMP + CO2 (R00965, EC 4.1.1.23). Catalysed by uridine monophosphate synthetase: UMPS.

## Further reactions
Uracil => UMP. UMP + Diphosphate <=> Uracil + 5-Phospho-alpha-D-ribose 1-diphosphate (R00966, EC 2.4.2.9). Catalysed by uracil phosphoribosyltransferase: UPRT (100481640).
UMP => Uridine. UMP + H2O <=> Uridine + Orthophosphate (R00963, EC 3.1.3.5). Catalysed by 5'-nucleotidase: NT5E (100465009), NT5C1A (100466292), NT5C1B (100467397), NT5M (100471232), NT5C3A (100473381), NT5C2 (100477531), NT5C (100477818), NT5C3B (100477726).
Uridine => UMP. ATP + Uridine <=> ADP + UMP (R00964, EC 2.7.1.48). Catalysed by uridine kinase: UCK1 (100477702), UCKL1 (100469188), UCK2 (100479048).
Uridine => UMP. UTP + Uridine <=> UDP + UMP (R00967). Catalysed by uridine kinase: UCK1, UCKL1, UCK2.
Uridine => UMP. GTP + Uridine <=> GDP + UMP (R00968, EC 2.7.1.48). Catalysed by uridine kinase: UCK1, UCKL1, UCK2.
Uridine => UMP. ITP + Uridine <=> IDP + UMP (R00970). Catalysed by uridine kinase: UCK1, UCKL1, UCK2.
Uridine <=> Uracil. Uridine + Orthophosphate <=> Uracil + alpha-D-Ribose 1-phosphate (R01876, EC 2.4.2.3). Catalysed by uridine phosphorylase: UPP1 (100484772).
Uridine => UMP. dGTP + Uridine <=> dGDP + UMP (R01880). Catalysed by uridine kinase: UCK1, UCKL1, UCK2.
Uridine => UMP. dTTP + Uridine <=> dTDP + UMP (R02097). Catalysed by uridine kinase: UCK1, UCKL1, UCK2.
Uridine => UMP. dCTP + Uridine <=> dCDP + UMP (R02327). Catalysed by uridine kinase: UCK1, UCKL1, UCK2.
Uridine => UMP. dUTP + Uridine <=> dUDP + UMP (R02332). Catalysed by uridine kinase: UCK1, UCKL1, UCK2.
UDP => UMP. UDP + H2O <=> UMP + Orthophosphate (R00155, EC 3.6.1.5, 3.6.1.6). Catalysed by apyrase: ENTPD8 (100468369), ENTPD3 (100473727), ENTPD1 (100474255); ectonucleoside triphosphate diphosphohydrolase 5/6: ENTPD5 (100470325), 100474095, 100477887; soluble calcium-activated nucleotidase 1: 100476810; ectonucleoside triphosphate diphosphohydrolase 4: ENTPD4 (100475785).
dUMP => dUDP. ATP + dUMP <=> ADP + dUDP (R02098, EC 2.7.4.9). Catalysed by dTMP kinase: DTYMK.
dUMP => Deoxyuridine. dUMP + H2O <=> Deoxyuridine + Orthophosphate (R02102, EC 3.1.3.5). Catalysed by 5'-nucleotidase: NT5E, NT5C1A, NT5C1B, NT5M, NT5C3A, NT5C2, NT5C, NT5C3B.
Deoxyuridine => dUMP. ATP + Deoxyuridine <=> ADP + dUMP (R02099, EC 2.7.1.21). Catalysed by thymidine kinase: TK2 (100469583), TK1 (100479331).
Deoxyuridine <=> Uracil. Deoxyuridine + Orthophosphate <=> Uracil + 2-Deoxy-D-ribose 1-phosphate (R02484, EC 2.4.2.3, 2.4.2.1). Catalysed by uridine phosphorylase: UPP1; purine-nucleoside phosphorylase: PNP (100481637).
dTMP => Thymidine. dTMP + H2O <=> Thymidine + Orthophosphate (R01569, EC 3.1.3.5). Catalysed by 5'-nucleotidase: NT5E, NT5C1A, NT5C1B, NT5M, NT5C3A, NT5C2, NT5C, NT5C3B.
Thymidine => dTMP. ATP + Thymidine <=> ADP + dTMP (R01567, EC 2.7.1.21). Catalysed by thymidine kinase: TK2, TK1.
dTDP => dTMP. dTDP + H2O <=> dTMP + Orthophosphate (R02092, EC 3.6.1.5). Catalysed by apyrase: ENTPD8, ENTPD3, ENTPD1.
dTTP => dTDP. dTTP + H2O <=> dTDP + Orthophosphate (R02095, EC 3.6.1.5). Catalysed by apyrase: ENTPD8, ENTPD3, ENTPD1.
UTP => UDP. UTP + H2O <=> UDP + Orthophosphate (R00159, EC 3.6.1.5). Catalysed by apyrase: ENTPD8, ENTPD3, ENTPD1.
Cytidine => CMP. ATP + Cytidine <=> ADP + CMP (R00513, EC 2.7.1.48). Catalysed by uridine kinase: UCK1, UCKL1, UCK2.
CMP => Cytidine. CMP + H2O <=> Cytidine + Orthophosphate (R00511, EC 3.1.3.5, 3.1.3.91). Catalysed by 5'-nucleotidase: NT5E, NT5C1A, NT5C1B, NT5M, NT5C3A, NT5C2, NT5C, NT5C3B.
Cytidine => CMP. UTP + Cytidine <=> UDP + CMP (R00516). Catalysed by uridine kinase: UCK1, UCKL1, UCK2.
CMP <=> CDP. ATP + CMP <=> ADP + CDP (R00512, EC 2.7.4.14). Catalysed by UMP-CMP kinase: CMPK1; UMP-CMP kinase 2, mitochondrial: CMPK2.
CDP => CMP. CDP + H2O <=> CMP + Orthophosphate (R00514, EC 3.6.1.5). Catalysed by apyrase: ENTPD8, ENTPD3, ENTPD1.
dCTP => dCMP. dCTP + H2O <=> dCMP + Diphosphate (R01668, EC 3.6.1.12). Catalysed by dCTP diphosphatase: DCTPP1 (100479684).
dCMP => dUMP. dCMP + H2O <=> dUMP + Ammonia (R01663, EC 3.5.4.12). Catalysed by dCMP deaminase: DCTD (100467043).
dCMP => Deoxycytidine. dCMP + H2O <=> Deoxycytidine + Orthophosphate (R01664, EC 3.1.3.5). Catalysed by 5'-nucleotidase: NT5E, NT5C1A, NT5C1B, NT5M, NT5C3A, NT5C2, NT5C, NT5C3B.
Deoxycytidine => dCMP. ATP + Deoxycytidine <=> ADP + dCMP (R01666, EC 2.7.1.74). Catalysed by deoxycitidine/deoxyadenosine/deoxyguanosine kinase: DCK (100482093).
dCMP <=> dCDP. ATP + dCMP <=> ADP + dCDP (R01665, EC 2.7.4.14). Catalysed by UMP-CMP kinase: CMPK1; UMP-CMP kinase 2, mitochondrial: CMPK2.
2'-Deoxy-5-hydroxymethylcytidine-5'-diphosphate => 2'-Deoxy-5-hydroxymethylcytidine-5'-triphosphate. 2'-Deoxy-5-hydroxymethylcytidine-5'-diphosphate + ATP <=> 2'-Deoxy-5-hydroxymethylcytidine-5'-triphosphate + ADP (R00139, EC 2.7.4.6). Catalysed by nucleoside-diphosphate kinase: NME4, 100463597, NME6, NME5, NME7.
Deoxycytidine => Deoxyuridine. Deoxycytidine + H2O <=> Deoxyuridine + Ammonia (R02485, EC 3.5.4.5). Catalysed by cytidine deaminase: CDA (100466366).
Cytidine => CMP. GTP + Cytidine <=> GDP + CMP (R00517, EC 2.7.1.48). Catalysed by uridine kinase: UCK1, UCKL1, UCK2.
Cytidine => CMP. dATP + Cytidine <=> dADP + CMP (R01548). Catalysed by uridine kinase: UCK1, UCKL1, UCK2.
Cytidine => Uridine. Cytidine + H2O <=> Uridine + Ammonia (R01878, EC 3.5.4.5). Catalysed by cytidine deaminase: CDA.
Cytidine => CMP. dGTP + Cytidine <=> dGDP + CMP (R02091). Catalysed by uridine kinase: UCK1, UCKL1, UCK2.
Cytidine => CMP. dCTP + Cytidine <=> dCDP + CMP (R02371). Catalysed by uridine kinase: UCK1, UCKL1, UCK2.
Cytidine => CMP. dUTP + Cytidine <=> dUDP + CMP (R02372). Catalysed by uridine kinase: UCK1, UCKL1, UCK2.
CTP => CDP. CTP + H2O <=> CDP + Orthophosphate (R00569, EC 3.6.1.5). Catalysed by apyrase: ENTPD8, ENTPD3, ENTPD1.
P1,P4-Bis(5'-uridyl) tetraphosphate => UTP. P1,P4-Bis(5'-uridyl) tetraphosphate + H2O <=> UTP + UMP (R00969, EC 3.6.1.17). Catalysed by bis(5'-nucleosidyl)-tetraphosphatase: NUDT2 (100480031).

## Other genes on the map
AK3 (100464676): GTP:AMP phosphotransferase mitochondrial-like [K00944; EC 2.7.4.10]
PNPT1 (100474686): polyribonucleotide nucleotidyltransferase 1 [K00962; EC 2.7.7.8]
ITPA (100484514): inosine triphosphate pyrophosphatase-like [K01519; EC 3.6.1.66]
POLR1A (100470047): polymerase (RNA) I polypeptide A, 194kDa [K02999; EC 2.7.7.6]
POLR1B (100482282): polymerase (RNA) I polypeptide B, 128kDa [K03002; EC 2.7.7.6]
POLR1H (100481546): DNA-directed RNA polymerase I subunit RPA12-like [K03000]
POLR1F (100470923): DNA-directed RNA polymerase I subunit RPA43-like [K03004]
POLR1E (100475398): polymerase (RNA) I polypeptide E, 53kDa [K03005]
POLR2A (100466109): polymerase (RNA) II (DNA directed) polypeptide A, 220kDa [K03006; EC 2.7.7.6]
POLR2B (100483838): polymerase (RNA) II (DNA directed) polypeptide B, 140kDa [K03010; EC 2.7.7.6]
POLR2C (100471486): DNA-directed RNA polymerase II subunit RPB3-like [K03011]
POLR2D (100474413): DNA-directed RNA polymerase II subunit RPB4-like [K03012]
POLR2E (100476981): DNA-directed RNA polymerases I [K03013]
POLR2F (100472081): DNA-directed RNA polymerases I [K03014]
POLR2G (100482703): DNA-directed RNA polymerase II subunit RPB7-like [K03015]
POLR2H (100470168): DNA-directed RNA polymerases I [K03016]
POLR2I (100476564): DNA-directed RNA polymerase II subunit RPB9-like [K03017]
POLR2J (100481699): DNA-directed RNA polymerase II subunit RPB11-like [K03008]
POLR2K (100480977): DNA-directed RNA polymerases I [K03009]
POLR3A (100473010): polymerase (RNA) III (DNA directed) polypeptide A, 155kDa [K03018; EC 2.7.7.6]
POLR3B (100479767): polymerase (RNA) III (DNA directed) polypeptide B [K03021; EC 2.7.7.6]
POLR3C (100482949): DNA-directed RNA polymerase III subunit RPC3-like [K03023]
POLR3D (100472837): DNA-directed RNA polymerase III subunit RPC4-like [K03026]
POLR3E (100482457): polymerase (RNA) III (DNA directed) polypeptide E (80kD) [K14721]
POLR1C (100473855): polymerase (RNA) I polypeptide C, 30kDa [K03027]
POLR3K (100470516): DNA-directed RNA polymerase III subunit RPC10-like [K03019]
POLR1D (100471798): uncharacterized LOC100471798 [K03020]
POLR3H (100479528): DNA-directed RNA polymerase III subunit RPC8-like [K03022]
POLR3G (100463884): DNA-directed RNA polymerase III subunit RPC7-like [K03024]
POLR3GL (100463755): DNA-directed RNA polymerase III subunit RPC7-like [K03024]
POLR3F (100471042): DNA-directed RNA polymerase III subunit RPC6-like [K03025]
POLA1 (100466514): polymerase (DNA directed), alpha 1, catalytic subunit [K02320; EC 2.7.7.7]
POLA2 (100468154): polymerase (DNA directed), alpha 2, accessory subunit [K02321]
PRIM1 (100474443): primase, DNA, polypeptide 1 (49kDa) [K02684; EC 2.7.7.102]
100464410: DNA primase large subunit-like [K02685]
POLD1 (100467480): DNA polymerase delta catalytic subunit-like [K02327; EC 2.7.7.7]
POLD2 (100475245): DNA polymerase delta subunit 2-like [K02328]
POLD3 (100471417): polymerase (DNA-directed), delta 3, accessory subunit [K03504]
POLD4 (100463994): DNA polymerase delta subunit 4-like [K03505]
POLE (100468260): polymerase (DNA directed), epsilon, catalytic subunit [K02324; EC 2.7.7.7]
POLE2 (100473382): DNA polymerase epsilon subunit 2-like [K02325; EC 2.7.7.7]
POLE3 (100475622): DNA polymerase epsilon subunit 3-like [K02326; EC 2.7.7.7]
POLE4 (100477978): uncharacterized LOC100477978 [K03506; EC 2.7.7.7]
TXNRD1 (100479058): thioredoxin reductase 1 [K00384, K22182; EC 1.8.1.9, 1.8.1.9]
TXNRD3 (100466258): thioredoxin reductase 3 [K00384, K22182; EC 1.8.1.9, 1.8.1.9]
TXNRD2 (100469425): thioredoxin reductase 2 [K00384, K22182; EC 1.8.1.9, 1.8.1.9]

## Compounds on the reference map, across all species
UDP; DNA; RNA; CMP; CTP; L-Glutamine; UTP; Urea; beta-Alanine; UMP; Uracil; CDP; 5-Phospho-alpha-D-ribose 1-diphosphate; Carbamoyl phosphate; Thymine; Thymidine; 3-Oxopropanoate; dCMP; Orotate; Uridine; (S)-Dihydroorotate; dTDP; dTMP; dUMP; Cytosine; Malonate; 5,6-Dihydrouracil; N-Carbamoyl-L-aspartate; dCTP; dTTP; dUTP; Cytidine; Deoxyuridine; 2-Deoxy-D-ribose 1-phosphate; dCDP; Barbiturate; Deoxycytidine; 3',5'-Cyclic CMP; 3-Hydroxypropanoate; Orotidine 5'-phosphate; Pseudouridine 5'-phosphate; (R)-3-Amino-2-methylpropanoate; dUDP; 3'-UMP; Carbamate; Pseudouridine; Methylmalonate; 2',3'-Cyclic CMP; 2',3'-Cyclic UMP; 5-Methylcytosine; 3-Ureidopropionate; 5-Hydroxymethyldeoxycytidylate; 5-Methylbarbiturate; 3'-CMP; P1,P4-Bis(5'-uridyl) tetraphosphate; 2'-Deoxy-5-hydroxymethylcytidine-5'-diphosphate; 2'-Deoxy-5-hydroxymethylcytidine-5'-triphosphate; 3-Oxo-3-ureidopropanoate; (Z)-3-Ureidoacrylate peracid; (Z)-3-Peroxyaminoacrylate; Aminoacrylate; Ureidoacrylate; 3-Oxo-3-ureidoisobutyrate; (R)-5,6-Dihydrothymine; (R)-3-Ureidoisobutyrate; 3',5'-Cyclic UMP

The pathway described above: Pyrimidine metabolism - Ailuropoda melanoleuca (giant panda)
KEGG pathway aml00240
Class: Metabolism > Nucleotide metabolism

## Modules complete in this genome
Pyrimidine degradation, uracil => beta-alanine, thymine => 3-aminoisobutanoate (M00046)
Pyrimidine ribonucleotide biosynthesis, UMP => UDP/UTP,CDP/CTP (M00052)
Deoxyribonucleotide biosynthesis, ADP/GDP/CDP/UDP => dATP/dGTP/dCTP/dUTP (M00053)
Pyrimidine deoxyribonucleotide biosynthesis, UDP => dTTP (M00938)

## Related pathways
Pentose phosphate pathway; Arginine biosynthesis; Alanine, aspartate and glutamate metabolism; Valine, leucine and isoleucine degradation; beta-Alanine metabolism
